Heme O biosynthesis in Hydrocarboniphaga effusa AP103

Class: Porphyrin-containing compound metabolism. Proteins placed by automatic annotation (unreviewed entries).

Sub-pathway: heme O from protoheme
Step 1 of 1: heme o synthase (EC 2.5.1.141). Genes: cyoE (WQQ_14000, I8TC88)
  heme b + (2E,6E)-farnesyl diphosphate + H2O = Fe(II)-heme o + diphosphate [RHEA:28070]
